Organism: Simonsiella muelleri ATCC 29453, genome GCF_002951835.1 (Betaproteobacteria); 8 of 9 orthologous groups of one pathway present.

- LpxA, Acyl-[acyl carrier protein]--UDP-N-acetylglucosamine O-acyltransferase (COG1043; EC 2.3.1.129): BWP33_RS02785 (WP_002642861.1, 260 aa), BWP33_RS13000 (WP_224451210.1, 352 aa)
  a (3R)-hydroxyacyl-[ACP] + UDP-N-acetyl-alpha-D-glucosamine = a UDP-3-O-[(3R)-3-hydroxyacyl]-N-acetyl-alpha-D-glucosamine + holo-[ACP]
- LpxC, UDP-3-O-acyl-N-acetylglucosamine deacetylase (COG0774; EC 3.5.1.108): BWP33_RS11190 (WP_002642386.1, 307 aa)
  a UDP-3-O-[(3R)-3-hydroxyacyl]-N-acetyl-alpha-D-glucosamine + H2O = a UDP-3-O-[(3R)-3-hydroxyacyl]-alpha-D-glucosamine + acetate
- LpxD, UDP-3-O-[3-hydroxymyristoyl] glucosamine N-acyltransferase (COG1044; EC 2.3.1.191): BWP33_RS02740 (WP_002642870.1, 341 aa)
  a UDP-3-O-[(3R)-3-hydroxyacyl]-alpha-D-glucosamine + a (3R)-hydroxyacyl-[ACP] = a UDP-2-N,3-O-bis[(3R)-3-hydroxyacyl]-alpha-D-glucosamine + holo-[ACP] + H(+)
- LpxK, Tetraacyldisaccharide-1-P 4'-kinase (Lipid A 4'-kinase) (COG1663; EC 2.7.1.130): BWP33_RS09225 (WP_002641595.1, 341 aa)
  a lipid A disaccharide + ATP = a lipid IVA + ADP + H(+)
- KdsA, 3-deoxy-D-manno-octulosonic acid (KDO) 8-phosphate synthase (COG2877; EC 2.5.1.55): BWP33_RS06880 (WP_040629216.1, 281 aa)
  D-arabinose 5-phosphate + phosphoenolpyruvate + H2O = 3-deoxy-alpha-D-manno-2-octulosonate-8-phosphate + phosphate
- KdsB, CMP-2-keto-3-deoxyoctulosonic acid synthetase (COG1212; EC 2.7.7.38): BWP33_RS08950 (WP_040628738.1, 250 aa)
  3-deoxy-alpha-D-manno-oct-2-ulosonate + CTP = CMP-3-deoxy-beta-D-manno-octulosonate + diphosphate
- KdtA, 3-deoxy-D-manno-octulosonic-acid transferase (COG1519; EC 2.4.99.12;EC 2.4.99.13): BWP33_RS01100 (WP_002641211.1, 429 aa)
  a lipid IVA + CMP-3-deoxy-beta-D-manno-octulosonate = an alpha-Kdo-(2->6)-lipid IVA + CMP + H(+); an alpha-Kdo-(2->6)-lipid IVA + CMP-3-deoxy-beta-D-manno-octulosonate = an alpha-Kdo-(2->4)-alpha-Kdo-(2->6)-lipid IVA + CMP + H(+)
- LpxP, Palmitoleoyl-ACP: Kdo2-lipid-IV acyltransferase (COG1560; EC 2.3.1.242): BWP33_RS06925 (WP_002642502.1, 287 aa), BWP33_RS07905 (WP_002642093.1, 292 aa)
  (9Z)-hexadecenoyl-[ACP] + alpha-Kdo-(2->4)-alpha-Kdo-(2->6)-lipid IVA (E. coli) = (9Z)-hexadecenoyl-(Kdo)2-lipid IVA (E. coli) + holo-[ACP]
Not found in this genome: LpxB (COG0763)

Pathway or system: Lipid A biosynthesis.
